Organism: Homo sapiens
Evidence: text mining, prediction, high-throughput screens or automatic expansion of pathway diagrams; not curated as such by hand

Text-mined or predicted regulation:
1. HIF1A (Hypoxia-inducible factor 1-alpha) regulates transcription of [this gene product] [HTRIdb, PAZAR, DoRothEA confidence D; PMID 19828020]
2. Transcription factors without a cited paper, each regulates transcription of [this gene product]: CEBPA, EPAS1, FOXA1, HNF4A, TFAP2C, ZNF263 [PAZAR, DoRothEA confidence D]; CTCF, SPI1 [ENCODE-proximal, PAZAR, DoRothEA confidence D]; ESR1, ETS1 [HOCOMOCO, PAZAR, DoRothEA confidence C]; KLF5 [ReMap, DoRothEA confidence D]

Intercellular roles and location: intracellular

Target: PDLIM2
Identifier: Q96JY6
Protein name: PDZ and LIM domain protein 2